L-proline degradation into L-glutamate in Elaphomyces granulatus

Class: Amino-acid degradation. Proteins placed by automatic annotation (unreviewed entries).

Sub-pathway: L-glutamate from L-proline
Step 2 of 2: L-glutamate gamma-semialdehyde dehydrogenase (EC 1.2.1.88). Genes: Egran_05129 (A0A232LTF0)
  L-glutamate 5-semialdehyde + NAD(+) + H2O = L-glutamate + NADH + 2 H(+) [RHEA:30235]
